Lipoprotein biosynthesis (diacylglyceryl transfer) in Desulfurobacterium atlanticum

Class: Protein modification. Proteins placed by automatic annotation (unreviewed entries).

Member: phosphatidylglycerol--prolipoprotein diacylglyceryl transferase (EC 2.5.1.145). Genes: lgt (SAMN06265340_102121, A0A238Y6F4)
  L-cysteinyl-[prolipoprotein] + a 1,2-diacyl-sn-glycero-3-phospho-(1'-sn-glycerol) = an S-1,2-diacyl-sn-glyceryl-L-cysteinyl-[prolipoprotein] + sn-glycerol 1-phosphate + H(+) [RHEA:56712]
